One subsystem of Gut microbiome atlas model msp_1836, a genome-scale metabolic model of unclassified Muribaculaceae (metagenomic species pangenome msp_1836): 8 reactions.
The model file names no subsystems; reactions are grouped by the subsystem or pathway that their identifiers have in BiGG, VMH, KEGG or MetaCyc, so a group may be only a fragment of its pathway.

1. ATP:4-amino-5-hydroxymethyl-2-methylpyrimidine 5-phosphotransferase, EC 2.7.1.49
   ATP + Toxopyrimidine → ADP + 4-Amino-5-phosphomethyl-2-methylpyrimidine  (cytosol)

2. ATP:4-amino-2-methyl-5-phosphomethylpyrimidine phosphotransferase, EC 2.7.4.7
   ATP + 4-Amino-5-phosphomethyl-2-methylpyrimidine ⇌ ADP + 4-Amino-2-methyl-5-diphosphomethylpyrimidine  (cytosol)

3. 2-Methyl-4-amino-5-hydroxymethylpyrimidine-diphosphate:4-methyl-5-, EC 2.5.1.3
   H+ + 4-Methyl-5--2-phosphoethyl-thiazole + 4-Amino-2-methyl-5-diphosphomethylpyrimidine ⇌ PPi + Thiamine phosphate  (cytosol)

4. ATP:thiamin-phosphate phosphotransferase, EC 2.7.4.16
   ATP + Thiamine phosphate ⇌ ADP + TPP  (cytosol)

5. Thiamin diphosphate phosphohydrolase, EC 3.6.1.15
   H2O + TPP → Phosphate + H+ + Thiamine phosphate  (cytosol)

6. thiamin phosphatase, extracellular, EC 3.1.3.-, 3.1.3.2
   H2O + Thiamine phosphate → Phosphate + H+ + Thiamin  (cytosol)

7. 1-Deoxy-D-xylulose-5-phosphate pyruvate-lyase (carboxylating), EC 2.2.1.7
   Pyruvate + H+ + Glyceraldehyde3-phosphate → CO2 + 1-deoxy-D-xylulose5-phosphate  (cytosol)

8. L-cysteine:[ThiI] sulfurtransferase, EC 2.8.1.7
   L-Cysteine + C15811 ⇌ L-Alanine + C15812  (cytosol)

Subsystem: Thiamine metabolism